Heme O biosynthesis in Flavobacterium terrae

Class: Porphyrin-containing compound metabolism. Proteins placed by automatic annotation (unreviewed entries).

Sub-pathway: heme O from protoheme
Step 1 of 1: heme o synthase (EC 2.5.1.141). Genes: ctaB (SAMN05444363_0065, A0A1M6A7Z3)
  heme b + (2E,6E)-farnesyl diphosphate + H2O = Fe(II)-heme o + diphosphate [RHEA:28070]
